# Citrate cycle (TCA cycle) - Trichoderma asperellum
KEGG pathway tasp00020
Organism: Trichoderma asperellum (Eukaryotes > Fungi > Ascomycetes > Sordariomycetes)
The steps and any description are KEGG's general ones. This genome's genes are matched to them by orthology.
Class: Metabolism > Carbohydrate metabolism

[Citrate cycle (TCA cycle, Krebs cycle) (module M00009, complete in this genome)]
Step 1: Acetyl-CoA + Oxaloacetate <=> Citrate. Citrate + CoA <=> Acetyl-CoA + H2O + Oxaloacetate (R00351, EC 2.3.3.1, 2.3.3.5). Catalysed by citrate synthase: CIT1 (36612334), TrAFT101_008458 (36618909); 2-methylcitrate synthase: TrAFT101_010843 (36611077).
Step 2: Citrate <=> Isocitrate. Citrate <=> cis-Aconitate + H2O (R01325, EC 4.2.1.3). Catalysed by aconitate hydratase: TrAFT101_003323 (36616045). Then: Isocitrate <=> cis-Aconitate + H2O (R01900, EC 4.2.1.3). Catalysed by aconitate hydratase: TrAFT101_003323. Alternatively: Citrate <=> Isocitrate (R01324, EC 4.2.1.3). Catalysed by aconitate hydratase: TrAFT101_003323.
Step 3: Isocitrate => 2-Oxoglutarate. Isocitrate + NADP+ <=> Oxalosuccinate + NADPH + H+ (R01899, EC 1.1.1.42). Catalysed by isocitrate dehydrogenase: TrAFT101_006193 (36608442). Then: Oxalosuccinate <=> 2-Oxoglutarate + CO2 (R00268, EC 1.1.1.42). Catalysed by isocitrate dehydrogenase: TrAFT101_006193. Alternatively: Isocitrate + NADP+ <=> 2-Oxoglutarate + CO2 + NADPH + H+ (R00267, EC 1.1.1.42). Catalysed by isocitrate dehydrogenase: TrAFT101_006193. Alternatively: Isocitrate + NAD+ <=> 2-Oxoglutarate + CO2 + NADH + H+ (R00709, EC 1.1.1.41). Catalysed by isocitrate dehydrogenase (NAD+): IDH2 (36607485), IDH1 (36614298).
Step 4: 2-Oxoglutarate + Enzyme N6-(lipoyl)lysine => [Dihydrolipoyllysine-residue succinyltransferase] S-succinyldihydrolipoyllysine. 2-Oxoglutarate + Thiamin diphosphate <=> 3-Carboxy-1-hydroxypropyl-ThPP + CO2 (R00621, EC 1.2.4.2). Catalysed by 2-oxoglutarate dehydrogenase E1 component: KGD1 (36615376). Then: 3-Carboxy-1-hydroxypropyl-ThPP + Enzyme N6-(lipoyl)lysine <=> [Dihydrolipoyllysine-residue succinyltransferase] S-succinyldihydrolipoyllysine + Thiamin diphosphate (R03316, EC 1.2.4.2). Catalysed by 2-oxoglutarate dehydrogenase E1 component: KGD1. Alternatively: 2-Oxoglutarate + Enzyme N6-(lipoyl)lysine <=> [Dihydrolipoyllysine-residue succinyltransferase] S-succinyldihydrolipoyllysine + CO2 (R01700, EC 1.2.4.2). Catalysed by 2-oxoglutarate dehydrogenase E1 component: KGD1.
Step 5: [Dihydrolipoyllysine-residue succinyltransferase] S-succinyldihydrolipoyllysine <=> Succinyl-CoA + Enzyme N6-(dihydrolipoyl)lysine. Succinyl-CoA + Enzyme N6-(dihydrolipoyl)lysine <=> CoA + [Dihydrolipoyllysine-residue succinyltransferase] S-succinyldihydrolipoyllysine (R02570, EC 2.3.1.61). Catalysed by 2-oxoglutarate dehydrogenase E2 component (dihydrolipoamide succinyltransferase): KGD2 (36617890).
Step 6: Enzyme N6-(dihydrolipoyl)lysine <=> Enzyme N6-(lipoyl)lysine. Enzyme N6-(dihydrolipoyl)lysine + NAD+ <=> Enzyme N6-(lipoyl)lysine + NADH + H+ (R07618, EC 1.8.1.4). Catalysed by dihydrolipoyl dehydrogenase: DLD1 (36614535).
Step 7: Succinyl-CoA <=> Succinate. GTP + Succinate + CoA <=> GDP + Orthophosphate + Succinyl-CoA (R00432, EC 6.2.1.4). Catalysed by succinyl-CoA synthetase alpha subunit: TrAFT101_002429 (36610637), TCA8 (36617315); succinyl-CoA synthetase beta subunit: TCA9 (36617146), TrAFT101_002435 (36617806). Alternatively: ITP + Succinate + CoA <=> IDP + Orthophosphate + Succinyl-CoA (R00727, EC 6.2.1.4). Catalysed by succinyl-CoA synthetase alpha subunit: TrAFT101_002429, TCA8; succinyl-CoA synthetase beta subunit: TCA9, TrAFT101_002435.
Step 8: Succinate <=> Fumarate. Quinone + Succinate <=> Hydroquinone + Fumarate (R02164, EC 1.3.5.1). Catalysed by succinate dehydrogenase (ubiquinone) flavoprotein subunit: SDH1 (36607263); succinate dehydrogenase (ubiquinone) iron-sulfur subunit: SDH2 (36615393); succinate dehydrogenase (ubiquinone) cytochrome b560 subunit: TrAFT101_008517 (36618033); succinate dehydrogenase (ubiquinone) membrane anchor subunit: TrAFT101_005607 (36617005).
Step 9: Fumarate <=> (S)-Malate. (S)-Malate <=> Fumarate + H2O (R01082, EC 4.2.1.2). Catalysed by fumarate hydratase, class II: TrAFT101_007529 (36608873).
Step 10: (S)-Malate <=> Oxaloacetate. (S)-Malate + NAD+ <=> Oxaloacetate + NADH + H+ (R00342, EC 1.1.1.37). Catalysed by malate dehydrogenase: TrAFT101_011452 (36611045), MDH1 (36616845).

[Pyruvate oxidation, pyruvate => acetyl-CoA (module M00307, complete in this genome)]
Step 1: Pyruvate + Thiamin diphosphate => 2-(alpha-Hydroxyethyl)thiamine diphosphate. Pyruvate + Thiamin diphosphate <=> 2-(alpha-Hydroxyethyl)thiamine diphosphate + CO2 (R00014, EC 1.2.4.1). Catalysed by pyruvate dehydrogenase E1 component subunit alpha: PDA1 (36619428); pyruvate dehydrogenase E1 component subunit beta: PDB1 (36610593).
Step 2: 2-(alpha-Hydroxyethyl)thiamine diphosphate + Enzyme N6-(lipoyl)lysine <=> [Dihydrolipoyllysine-residue acetyltransferase] S-acetyldihydrolipoyllysine + Thiamin diphosphate (R03270, EC 1.2.4.1). Catalysed by pyruvate dehydrogenase E1 component subunit alpha: PDA1; pyruvate dehydrogenase E1 component subunit beta: PDB1.
Step 3: [Dihydrolipoyllysine-residue acetyltransferase] S-acetyldihydrolipoyllysine <=> Acetyl-CoA + Enzyme N6-(dihydrolipoyl)lysine. Acetyl-CoA + Enzyme N6-(dihydrolipoyl)lysine <=> CoA + [Dihydrolipoyllysine-residue acetyltransferase] S-acetyldihydrolipoyllysine (R02569, EC 2.3.1.12). Catalysed by pyruvate dehydrogenase E2 component (dihydrolipoyllysine-residue acetyltransferase): MRP3 (36607850).
  Alternative to steps 1-3: Pyruvate => Acetyl-CoA. Pyruvate + CoA + NAD+ <=> Acetyl-CoA + CO2 + NADH + H+ (R00209, EC 1.2.1.104). Catalysed by pyruvate dehydrogenase E1 component subunit alpha: PDA1; pyruvate dehydrogenase E1 component subunit beta: PDB1; dihydrolipoyl dehydrogenase: DLD1; pyruvate dehydrogenase E2 component (dihydrolipoyllysine-residue acetyltransferase): MRP3.
Step 4: Enzyme N6-(dihydrolipoyl)lysine <=> Enzyme N6-(lipoyl)lysine. Reaction R07618 (DLD1), as in step 6 of module M00009.

[Further reactions]
  Acetyl-CoA + Oxaloacetate <=> Citrate. ATP + Citrate + CoA <=> ADP + Orthophosphate + Acetyl-CoA + Oxaloacetate (R00352, EC 2.3.3.8). Catalysed by ATP citrate (pro-S)-lyase: TrAFT101_003551 (36611501), TrAFT101_003548 (36615696).
  Oxaloacetate => Phosphoenolpyruvate. ATP + Oxaloacetate <=> ADP + Phosphoenolpyruvate + CO2 (R00341, EC 4.1.1.49). Catalysed by phosphoenolpyruvate carboxykinase (ATP): ACU6 (36607727).
  Pyruvate => Oxaloacetate. ATP + Pyruvate + HCO3- <=> ADP + Orthophosphate + Oxaloacetate (R00344, EC 6.4.1.1). Catalysed by pyruvate carboxylase: TrAFT101_003783 (36615654).

[Modules complete in this genome]
  Citrate cycle, first carbon oxidation, oxaloacetate => 2-oxoglutarate (M00010)
  Citrate cycle, second carbon oxidation, 2-oxoglutarate => oxaloacetate (M00011)
  Gluconeogenesis, oxaloacetate => fructose-6P (M00003)
  Citrate cycle (TCA cycle, Krebs cycle) (M00009)
  Pyruvate oxidation, pyruvate => acetyl-CoA (M00307)
